# Aminobenzoate degradation - Pseudomonas fitomaticsae
KEGG pathway pfit00627
Organism: Pseudomonas fitomaticsae (Prokaryotes > Bacteria > other Gammaproteobacteria > Pseudomonas)
Genes are placed on KEGG's reference pathway by orthology. The organism may not use every step.
Class: Metabolism > Xenobiotics biodegradation and metabolism

Reactions
- Phenol => 4-Hydroxybenzoate. 4-Hydroxybenzoate <=> Phenol + CO2 (R01238, EC 4.1.1.61). Catalysed by flavin prenyltransferase: ubiX (KJY40_26685).
- Crotonoyl-CoA => (S)-3-Hydroxybutanoyl-CoA. (S)-3-Hydroxybutanoyl-CoA <=> Crotonoyl-CoA + H2O (R03026, EC 4.2.1.17). Catalysed by enoyl-CoA hydratase: KJY40_15615.
- Benzonitrile => Benzoate. Benzonitrile + 2 H2O <=> Benzoate + Ammonia (R05591, EC 3.5.5.1). Catalysed by nitrilase: KJY40_14650.
- Benzamide => Benzoate. Benzamide + H2O <=> Benzoate + Ammonia (R05590, EC 3.5.1.4). Catalysed by amidase: KJY40_17020, KJY40_18295.
